Ergosterol biosynthesis in Fusarium floridanum

Class: Steroid metabolism. Proteins placed by automatic annotation (unreviewed entries).

Other members. Genes: CEP51_009705 (A0A428RGS5)
